Mureine biosynthesis in Jonquetella anthropi DSM 22815

Genome GCF_000237805.1 (Synergistota); 9 of 11 orthologous groups present.

- MurA, UDP-N-acetylglucosamine enolpyruvyl transferase (COG0766; EC 2.5.1.7): JONANDRAFT_RS03435 (WP_008522787.1, 429 aa)
- MurB, UDP-N-acetylmuramate dehydrogenase (COG0812; 1.3.1.98): JONANDRAFT_RS02320 (WP_008522621.1, 317 aa)
- MurC, UDP-N-acetylmuramate-alanine ligase (COG0773; EC 6.3.2.8): JONANDRAFT_RS05570 (WP_050803067.1, 461 aa)
- MurD, UDP-N-acetylmuramoylalanine-D-glutamate ligase (COG0771; EC 6.3.2.9): JONANDRAFT_RS05585 (WP_008521577.1, 438 aa)
- MurE, UDP-N-acetylmuramyl tripeptide synthase (COG0769; EC 6.3.2.13): JONANDRAFT_RS05600 (WP_008523119.1, 497 aa)
- MurF, UDP-N-acetylmuramyl pentapeptide synthase (COG0770; EC 6.3.2.10): JONANDRAFT_RS05595 (WP_008523118.1, 459 aa)
- Rfe, UDP-N-acetylmuramyl pentapeptide phosphotransferase/UDP-N-acetylglucosamine-1-phosphate transferase (COG0472; EC 2.7.8.13): JONANDRAFT_RS03430 (WP_008520966.1, 293 aa), JONANDRAFT_RS05590 (WP_008523116.1, 317 aa)
- MurG, UDP-N-acetylglucosamine:LPS N-acetylglucosamine transferase (COG0707; EC 2.4.1.227): JONANDRAFT_RS05575 (WP_021775753.1, 338 aa)
- DdlA, D-alanine-D-alanine ligase (COG1181; EC 6.3.2.4): JONANDRAFT_RS01740 (WP_008520229.1, 321 aa)
Not found in this genome: MurI (COG0796), Alr (COG0787)
